IMP biosynthesis via salvage pathway in Malurus elegans

Class: Purine metabolism. Proteins placed by automatic annotation (unreviewed entries).

Sub-pathway: IMP from hypoxanthine
Step 1 of 1: hypoxanthine phosphoribosyltransferase (EC 2.4.2.8). Genes: Prtfdc1 (MALELE_R03717, A0A7K6GDL6)
  IMP + diphosphate = hypoxanthine + 5-phospho-alpha-D-ribose 1-diphosphate [RHEA:17973]
Step 1 of 1: hypoxanthine phosphoribosyltransferase (EC 2.4.2.8). Genes: Hprt1_0 (MALELE_R08715, A0A7K6GDX9)
  IMP + diphosphate = hypoxanthine + 5-phospho-alpha-D-ribose 1-diphosphate [RHEA:17973]
  GMP + diphosphate = guanine + 5-phospho-alpha-D-ribose 1-diphosphate [RHEA:25424]

Not placed at a step:
Other members. Genes: Ampd1 (MALELE_R07587, A0A7K6GF70), Ampd3 (MALELE_R03962, A0A7K6H074), Ampd2_0 (MALELE_R03941, A0A7K6H643)
